Galactose metabolism in Leptotrombidium deliense

Class: Carbohydrate metabolism. Proteins placed by automatic annotation (unreviewed entries).

Member: aldose 1-epimerase (EC 5.1.3.3). Genes: B4U80_09672 (A0A443SDS5)
  alpha-D-glucose = beta-D-glucose [RHEA:10264]
  alpha-D-galactose = beta-D-galactose [RHEA:28675]
Member: UDP-glucose--hexose-1-phosphate uridylyltransferase (EC 2.7.7.12). Genes: B4U80_06002 (A0A443SG25)
  alpha-D-galactose 1-phosphate + UDP-alpha-D-glucose = alpha-D-glucose 1-phosphate + UDP-alpha-D-galactose [RHEA:13989]
Member: UDP-glucose 4-epimerase (EC 5.1.3.2); UDP-N-acetylglucosamine 4-epimerase (EC 5.1.3.7). Genes: B4U80_05185 (A0A443SJ69)
  UDP-alpha-D-glucose = UDP-alpha-D-galactose [RHEA:22168]
  UDP-N-acetyl-alpha-D-glucosamine = UDP-N-acetyl-alpha-D-galactosamine [RHEA:20517]
